Pentose phosphate pathway in Enterococcus faecalis ERR2221236
Subsystem of AGORA2 Enterococcus faecalis ERR2221236, a genome-scale metabolic model of Enterococcus faecalis ERR2221236, version 2.01. It holds 24 reactions and 18 genes.

1. Deoxyribokinase, EC 2.7.1.15
   ATP + 2-deoxy-D-ribose -> 2-deoxy-D-ribose 5-phosphate(2-) + ADP + H+  (cytosol)
   Genes: ERR2221236.contigs.RAST.CDS.1211

2. 2-Deoxy-D-ribose-5-phosphate acetaldehyde-lyase, EC 4.1.2.4
   2-deoxy-D-ribose 5-phosphate(2-) <-> Acetaldehyde + Glyceraldehyde 3-phosphate  (cytosol)
   Genes: ERR2221236.contigs.RAST.CDS.761

3. Transaldolase, EC 2.2.1.2
   Glyceraldehyde 3-phosphate + Sedoheptulose 7-phosphate <-> D-Erythrose 4-phosphate + D-Fructose 6-phosphate  (cytosol)
   Genes: ERR2221236.contigs.RAST.CDS.846

4. Sedoheptulose 1,7-bisphosphate D-glyceraldehyde-3-phosphate-lyase, EC 4.1.2.13
   Sedoheptulose 1,7-bisphosphate <-> Dihydroxyacetone phosphate + D-Erythrose 4-phosphate  (cytosol)
   Genes: ERR2221236.contigs.RAST.CDS.1916

5. Transketolase, EC 2.2.1.1
   D-Erythrose 4-phosphate + D-xylulose 5-phosphate(2-) <-> D-Fructose 6-phosphate + Glyceraldehyde 3-phosphate  (cytosol)
   Genes: ERR2221236.contigs.RAST.CDS.2470

6. Transketolase, EC 2.2.1.1
   alpha-D-Ribose 5-phosphate + D-xylulose 5-phosphate(2-) <-> Glyceraldehyde 3-phosphate + Sedoheptulose 7-phosphate  (cytosol)
   Genes: ERR2221236.contigs.RAST.CDS.2470

7. ATPSedoheptulose 7-phosphate 1-phosphotransferase, EC 2.7.1.11
   ATP + Sedoheptulose 7-phosphate -> ADP + H+ + Sedoheptulose 1,7-bisphosphate  (cytosol)
   Genes: ERR2221236.contigs.RAST.CDS.1119

8. 2-Deoxy-D-Ribose 1-Phosphate 1, 5-Phosphomutase Ec:5.4.2.7
   2-Deoxy-D-ribose 1-phosphate <-> 2-deoxy-D-ribose 5-phosphate(2-)  (cytosol)
   Genes: ERR2221236.contigs.RAST.CDS.753

9. beta-D-Glucose-6-phosphateNADP+ 1-oxoreductase, EC 1.1.1.49
   beta-D-glucose 6-phosphate + NADP+ <-> 6-phospho-D-glucono-1,5-lactone + H+ + NADPH  (cytosol)
   Genes: ERR2221236.contigs.RAST.CDS.1079

10. 6-Phosphogluconolactonase, EC 3.1.1.31
   6-phospho-D-glucono-1,5-lactone + H2O -> 6-Phospho-D-gluconate + H+  (cytosol)
   Genes: ERR2221236.contigs.RAST.CDS.546

11. 6-phosphogluconate dehydratase, EC 4.2.1.12
   6-Phospho-D-gluconate -> 2-Dehydro-3-deoxy-D-gluconate 6-phosphate + H2O  (cytosol)

12. 2-dehydro-3-deoxy-phosphogluconate aldolase, EC 4.1.2.14
   2-Dehydro-3-deoxy-D-gluconate 6-phosphate -> Glyceraldehyde 3-phosphate + Pyruvate  (cytosol)

13. Phosphogluconate Dehydrogenase, EC 1.1.1.351, 1.1.1.44
   6-Phospho-D-gluconate + NADP+ -> CO2 + NADPH + D-ribulose 5-phosphate(2-)  (cytosol)
   Genes: ERR2221236.contigs.RAST.CDS.1123 or ERR2221236.contigs.RAST.CDS.613

14. Ribulose 5-Phosphate 3-Epimerase, EC 5.1.3.1
   D-ribulose 5-phosphate(2-) <-> D-xylulose 5-phosphate(2-)  (cytosol)
   Genes: ERR2221236.contigs.RAST.CDS.636 or ERR2221236.contigs.RAST.CDS.2409

15. Ribose-5-Phosphate Isomerase, EC 5.3.1.6
   alpha-D-Ribose 5-phosphate <-> D-ribulose 5-phosphate(2-)  (cytosol)
   Genes: ERR2221236.contigs.RAST.CDS.743

16. phosphogluconate dehydrogenase, NAD-dependent
   6-Phospho-D-gluconate + NAD+ -> CO2 + NADH + D-ribulose 5-phosphate(2-)  (cytosol)
   Genes: ERR2221236.contigs.RAST.CDS.613 or ERR2221236.contigs.RAST.CDS.1123

17. glucose 6-phosphate dehydrogenase
   D-Glucose 6-phosphate + NADP+ -> 6-phospho-D-glucono-1,5-lactone + H+ + NADPH  (cytosol)
   Genes: ERR2221236.contigs.RAST.CDS.1079

18. Glucose dehydrogenase (ubiquinone-8 as acceptor)
   D-glucose [extracellular space] + H2O [extracellular space] + Ubiquinone-8 [cytosol] -> D-gluconate [extracellular space] + H+ [extracellular space] + Ubiquinol-8 [cytosol]

19. gluconokinase, EC 2.7.1.12
   ATP + D-gluconate -> 6-Phospho-D-gluconate + ADP + H+  (cytosol)
   Genes: ERR2221236.contigs.RAST.CDS.227

20. beta-D-Glucose:NAD+ 1-oxoreductase, EC 1.1.1.47
   beta D-glucose + NAD+ <-> Gluconolactone + H+ + NADH  (cytosol)
   Genes: ERR2221236.contigs.RAST.CDS.2113

21. beta-D-Glucose:NADP+ 1-oxoreductase, EC 1.1.1.47
   beta D-glucose + NADP+ <-> Gluconolactone + H+ + NADPH  (cytosol)
   Genes: ERR2221236.contigs.RAST.CDS.2113

22. Phosphopentomutase, EC 5.4.2.-, 5.4.2.2, 5.4.2.7
   alpha-D-Ribose 1-phosphate <-> alpha-D-Ribose 5-phosphate  (cytosol)
   Genes: ERR2221236.contigs.RAST.CDS.753

23. Phosphoribosylpyrophosphate Synthetase, EC 2.7.6.1
   ATP + alpha-D-Ribose 5-phosphate <-> AMP + H+ + 5-Phospho-alpha-D-ribose 1-diphosphate  (cytosol)
   Genes: ERR2221236.contigs.RAST.CDS.593 or ERR2221236.contigs.RAST.CDS.1399

24. Ribokinase, EC 2.7.1.15
   ATP + D-ribose -> ADP + H+ + alpha-D-Ribose 5-phosphate  (cytosol)
   Genes: ERR2221236.contigs.RAST.CDS.1211

Genes: ERR2221236.contigs.RAST.CDS.1211, ERR2221236.contigs.RAST.CDS.761, ERR2221236.contigs.RAST.CDS.1916, ERR2221236.contigs.RAST.CDS.1079, ERR2221236.contigs.RAST.CDS.1123, ERR2221236.contigs.RAST.CDS.613, ERR2221236.contigs.RAST.CDS.227, ERR2221236.contigs.RAST.CDS.2113, ERR2221236.contigs.RAST.CDS.1119, ERR2221236.contigs.RAST.CDS.546, ERR2221236.contigs.RAST.CDS.753, ERR2221236.contigs.RAST.CDS.593, ERR2221236.contigs.RAST.CDS.1399, ERR2221236.contigs.RAST.CDS.636, ERR2221236.contigs.RAST.CDS.2409, ERR2221236.contigs.RAST.CDS.743, ERR2221236.contigs.RAST.CDS.846, ERR2221236.contigs.RAST.CDS.2470